Organism: Brassica rapa
Source: PlantRegMap

Genes with the motif in their promoter (1774):
LOC103832667, LOC103862714, LOC103827708, LOC103862329, LOC103851407, LOC103843724, LOC103870078, LOC103875222, LOC103858642, LOC103846551, LOC103837085, LOC103843509, LOC103862283, LOC103855878, LOC103869532, LOC103830012, LOC103841023, LOC103868346, LOC103857320, LOC103828317, LOC103875254, LOC103848831, LOC103848377, LOC103839005, LOC103832433,
LOC103831450, LOC103871728, LOC103835866, LOC103828233, LOC103840842, LOC103833822, LOC103844641, LOC103864478, LOC103864723, LOC103851736, LOC103865856, LOC103853825, LOC103840409, LOC103865595, LOC103873710, LOC103847342, LOC103864758, LOC103829225, LOC103841558, LOC103854091, LOC103845313, LOC103850527, LOC103834200, LOC103862870, TRNAL-AAG,
LOC103871068, LOC103870408, LOC103839393, LOC103846274, LOC103841958, LOC103836516, LOC103849083, LOC103861119, LOC103842592, LOC103841051, LOC103840666, LOC103841279, LOC103865138, LOC103832267, LOC103851675, LOC103855252, LOC103854005, LOC103872704, LOC103874777, LOC103871293, LOC103836232, LOC103856979, LOC103855377, LOC103839816, LOC103867988,
LOC103836025, LOC103869882, LOC103842565, LOC103847216, LOC103846602, LOC103838036, LOC103860355, LOC103832184, LOC103842454, LOC103832333, LOC103832977, LOC103871742, LOC103865104, LOC103829806, LOC103873164, LOC103864337, LOC103875279, LOC103873602, LOC103838100, LOC103874862, LOC103845630, LOC103861923, LOC103832535, LOC103843018, LOC103844240,
LOC103839268, LOC103874998, LOC103833743, LOC103839269, LOC103829008, LOC103873741, LOC103830473, LOC103853399, LOC103835488, LOC103850931, LOC103855337, LOC103854329, LOC103853846, LOC103872589, LOC103874894, LOC103839858, LOC103851438, LOC103844106, LOC103835952, LOC103828199, LOC103850999, LOC103855110, LOC103866048, LOC103845112, LOC103843729,
LOC103831493, LOC103856703, LOC103854774, LOC103845650, LOC103847128, LOC103839221, LOC103864447, LOC103845594, LOC103843570, LOC103835141, LOC103827893, LOC103828500, LOC103837957, LOC103854825, LOC103859245, LOC103875239, LOC103855144, LOC103844293, LOC103842988, LOC103869687, LOC103870866, LOC103871156, LOC103862033, LOC103855744, LOC103848372,
LOC103874778, LOC103865036, LOC103839196, LOC103840057, LOC103875330, LOC103830274, TRNAG-GCC, LOC103864408, LOC103865880, TRNAT-UGU, LOC103834290, LOC103869130, LOC103868732, LOC103831601, LOC103833946, LOC103851624, LOC103827871, LOC103854884, LOC103832884, LOC103871111, LOC103860310, LOC103834557, LOC103839909, LOC103849732, LOC103869488,
LOC103856002, LOC103864191, LOC103842924, LOC103871233, LOC103833646, LOC103866722, LOC103867711, LOC103859943, LOC103850279, LOC103862360, LOC103848579, LOC103864242, LOC103873871, LOC103846194, LOC103835719, LOC103872353, LOC103866108, LOC103874383, LOC103871775, LOC103842299, LOC103851821, LOC103843459, LOC103873561, LOC103864778, LOC103849915,
LOC103837976, LOC103840038, LOC103864095, LOC103862631, LOC103833005, LOC103866719, LOC103838363, LOC103866477, LOC103864184, LOC103844440, LOC103834587, LOC103846105, LOC103827614, LOC103867973, LOC103830168, LOC103827811, LOC103846721, LOC103872681, LOC103875196, LOC103874637, LOC103850533, LOC103840166, LOC103864306, LOC103847058, LOC103870106,
LOC103845513, LOC103832748, LOC103868718, LOC103864585, LOC103863821, LOC103872235, LOC103835021, LOC103856227, LOC103848578, LOC103870178, LOC103860732, LOC103856580, LOC103840271, LOC103851976, LOC103843224, LOC103846720, LOC103871732, LOC103861886, LOC103839077, LOC103846039, LOC103839558, LOC103837746, LOC103861295, LOC103851233, LOC103847464,
LOC103873314, LOC103858967, LOC103836310, LOC103867951, LOC103872728, LOC103851911, LOC103871324, LOC103831672, LOC103855217, LOC103871722, LOC103843961, LOC103842796, LOC103829656, LOC103834726, LOC103864818, LOC103839956, LOC103866586, LOC103869306, LOC103831359, LOC103831421, LOC103843558, LOC103867627, LOC103863551, LOC103868349, LOC103847855,
LOC103868916, LOC103838286, LOC103842619, LOC103835405, LOC103860417, LOC103843478, LOC103852726, LOC103835095, LOC103834479, LOC103833523, LOC103840611, LOC103855094, LOC103835720, LOC103830931, LOC103828195, LOC103842514, LOC103869049, LOC103865642, LOC103868609, LOC103829631, LOC103846911, LOC103864560, LOC103838526, LOC103859142, LOC103872815,
LOC103830851, LOC103845593, LOC103866137, LOC103864889, LOC103833659, LOC103827976, LOC103853883, LOC103845371, LOC103852082, LOC103868278, LOC103869411, LOC103853914, LOC103841589, LOC103841201, LOC103853511, LOC103843824, LOC103858794, LOC103829635, LOC103869232, LOC103828221, LOC103868929, LOC103871739, LOC103841428, LOC103855098, LOC103843996,
LOC103853065, LOC103836676, LOC103852080, LOC103862403, LOC103866805, LOC103834879, LOC103858925, LOC103849863, LOC103874181, LOC103851702, LOC103831353, LOC103869489, LOC103871143, LOC103849903, LOC103874261, LOC103846547, LOC103855081, LOC103846801, LOC103830936, LOC103865925, LOC103856089, LOC103839469, LOC103869065, LOC103845424, LOC103848287,
LOC103860631, LOC103842938, LOC103858235, LOC103854294, LOC103863593, LOC103870213, LOC103872460, LOC103847763, LOC103840755, LOC103841475, LOC103865481, LOC103848984, LOC103830815, LOC103840046, LOC103871228, LOC103852736, LOC103873903, LOC103837342, LOC103874468, LOC103869845, LOC103866173, LOC103867926, LOC103838221, LOC103840749, LOC103845589,
LOC103841185, LOC103862473, LOC103859825, LOC103847025, LOC103841591, LOC103856046, LOC103839633, LOC103837305, LOC103844263, LOC103830213, LOC103839227, LOC103842729, LOC103849147, LOC103857637, LOC103851750, LOC103841908, LOC103854180, LOC103827632, LOC103868615, LOC103840721, LOC103846116, LOC103864567, LOC103871887, LOC103853191, LOC103835138,
LOC103845515, LOC103850471, LOC103866924, LOC103837804, LOC103866110, LOC103836028, LOC103846617, LOC103862698, LOC103866738, LOC103851021, LOC103865325, LOC103841528, LOC103831896, LOC103875023, LOC103837637, LOC103832468, LOC103830639, LOC103828963, LOC103868084, LOC103834883, LOC103839501, LOC103872300, LOC103874314, LOC103863886, LOC103865165,
LOC103861349, LOC103844839, LOC103855490, LOC103835046, LOC103835099, LOC103875374, LOC103852105, LOC103847521, LOC103830832, LOC103866126, LOC103870446, LOC103874690, TRNAH-GUG, LOC103830114, LOC103847287, LOC103843976, LOC103869043, LOC103863536, LOC103857378, LOC103845584, LOC103870412, LOC103872806, LOC103839750, LOC103844213, LOC103861296,
LOC103862476, LOC103834963, LOC103838525, LOC103851198, LOC103874589, LOC103830074, LOC103871783, LOC103873420, LOC103847112, LOC103837636, LOC103842192, LOC103869623, LOC103836436, LOC103865597, LOC103848630, LOC103837030, LOC103850860, LOC103846605, LOC103833476, LOC103832139, LOC103848999, LOC103827565, LOC103828106, LOC103852921, LOC103859652,
LOC103863829, TRNAT-AGU, LOC103853277, LOC103856825, TRNAR-CCU, LOC103862211, LOC103855952, LOC103834255, LOC103872977, LOC103871208, LOC103853139, LOC103856560, LOC103833174, LOC103864180, LOC103864115, LOC103871300, LOC103851815, LOC103855354, LOC103843000, LOC103857012, TRNAD-GUC, LOC103827570, LOC103838285, LOC103837628, LOC103866740,
LOC103868759, LOC103845402, LOC103868327, LOC103861029, LOC103833814, LOC103851629, LOC103853024, LOC103866545, LOC103873770, LOC103836309, LOC103859994, LOC103864039, LOC103874751, LOC103870517, LOC103830432, LOC103854006, LOC103847343, LOC103852487, LOC103827822, LOC103841984, LOC103834769, LOC103845772, LOC103830095, LOC103846774, LOC103836362,
LOC103860167, LOC103871401, LOC103846905, LOC103862126, LOC103829697, LOC103868356, LOC103852998, LOC103846822, LOC103844654, LOC103868022, LOC103873948, LOC103864096, LOC103866083, LOC103855268, LOC103837126, LOC103858092, LOC103854473, LOC103832824, LOC103837985, LOC103868035, LOC103867583, LOC103838448, LOC103864677, LOC103844117, LOC103834621,
LOC103860136, LOC103864461, LOC103846548, LOC103831338, LOC103850014, LOC103831777, LOC103845038, LOC103857183, LOC103840485, LOC103856912, LOC103838805, LOC103833478, LOC103844589, LOC103855994, LOC103852501, LOC103844783, LOC103872566, LOC103845107, LOC103836965, LOC103843562, LOC103834950, LOC103856607, LOC103859453, LOC103860247, LOC103862755,
LOC103854178, LOC103862506, LOC103852865, LOC103851778, LOC103865368, LOC103837937, LOC103871551, LOC103868019, LOC103836869, LOC103844637, LOC103863561, LOC103848648, LOC103870272, LOC103836272, LOC103838346, LOC103853402, LOC103864192, LOC103849856, LOC103870618, LOC103836913, LOC103874435, LOC103842052, LOC103841960, LOC103870198, LOC103858506,
LOC103870035, LOC103830994, LOC103848416, LOC103857978, LOC103835936, LOC103843085, LOC103831870, LOC103839832, LOC103841641, LOC103859098, LOC103872679, LOC103855534, LOC103836879, LOC103843109, LOC103854790, LOC103828186, LOC103863377, LOC103860706, LOC103831095, LOC103874432, LOC103840751, LOC103867616, LOC103864680, LOC103847941, LOC103831800,
LOC103862706, LOC103835456, LOC103846517, LOC103843657, LOC103839597, LOC103856490, LOC103843177, LOC103836568, LOC103837349, LOC103860685, LOC103830370, LOC103851884, LOC103851111, LOC103863121, LOC103871825, LOC103840583, LOC103862374, LOC103870794, LOC103846293, LOC103830501, LOC103854286, LOC103857277, LOC103867685, LOC103863509, LOC103865360,
LOC103841260, LOC103842367, LOC103872983, LOC103830833, LOC103858005, LOC103839265, LOC103828742, LOC103871781, LOC103835962, LOC103846399, LOC103849812, LOC103827855, LOC103863049, LOC103846456, LOC103831084, LOC103872969, LOC103834886, LOC103832836, TRNAL-UAA, LOC103871407, LOC103857786, LOC103858079, LOC103843630, LOC103868621, LOC103838150,
LOC103844685, LOC103861415, LOC103832396, LOC103866044, LOC103843524, LOC103835241, LOC103874791, LOC103866031, LOC103830672, LOC103856386, LOC103857107, LOC103861675, LOC103854674, LOC103865402, LOC103844949, LOC103834274, LOC103852193, LOC103836945, LOC103868730, LOC103850547, LOC103860955, LOC103857312, TRNAN-GUU, LOC103830842, LOC103863908,
LOC103853629, LOC103836324, LOC103862838, LOC103831347, LOC103845563, LOC103836523, LOC103851929, LOC103833311, LOC103831726, LOC103843819, LOC103844606, LOC103850655, LOC103835585, LOC103832225, LOC103872684, LOC103835453, LOC103864615, LOC103863880, LOC103835265, LOC103839113, LOC103843803, TRNAY-GUA, LOC103855313, LOC103832176, LOC103850514,
LOC103855966, LOC103871549, LOC103835305, LOC103842072, LOC103839929, LOC103863896, LOC103856985, LOC103846800, LOC103870886, LOC103865594, LOC103873781, LOC103832733, LOC103848627, LOC103841949, LOC103859521, LOC103851306, LOC103834946, LOC103851065, LOC103844805, LOC103831178, LOC103850938, LOC103846553, LOC103850206, LOC103831306, LOC103843557,
LOC103849349, LOC103849176, LOC103827739, LOC103846597, LOC103832903, LOC103834818, LOC103867153, LOC103839995, LOC103863553, LOC103868684, LOC103864355, LOC103863961, LOC103842561, LOC103852622, LOC103864295, LOC103844920, LOC103851777, LOC103847491, LOC103858870, LOC103853098, LOC103862144, LOC103827609, LOC103834281, LOC103848936, LOC103862238,
LOC103863985, TRNAP-UGG, LOC103869201, LOC103837170, LOC103867741, LOC103838514, LOC103843573, LOC103838710, LOC103848708, LOC103837679, LOC103869794, LOC103873688, LOC103840247, LOC103844497, LOC103855529, LOC103830821, LOC103867391, LOC103856662, LOC103854103, LOC103855996, LOC103875298, LOC103852986, LOC103843328, LOC103844985, LOC103867416,
LOC103851737, LOC103872268, LOC103828159, LOC103840167, LOC103831235, LOC103858200, LOC103857255, LOC103871751, LOC103863842, LOC103859184, LOC103853802, LOC103833720, LOC103864031, LOC103831021, LOC103837115, LOC103851893, LOC103870316, LOC103859916, LOC103869278, LOC103829963, LOC103830798, LOC103843527, LOC103827504, TRNAA-UGC, LOC103871402,
LOC103851296, LOC103856668, LOC103870501, LOC103870458, LOC103852955, LOC103871889, LOC103859103, LOC103872336, LOC103867371, LOC103842345, LOC103834368, LOC103830723, LOC103859730, LOC103855704, LOC103864118, LOC103865825, LOC103855397, LOC103855044, LOC103841724, LOC103873000, LOC103874869, LOC103835234, LOC103852883, LOC103830391, LOC103843941,
LOC103828068, LOC103873177, LOC103860795, LOC103840364, LOC103840831, LOC103851688, LOC103848752, LOC103872952, LOC103847768, LOC103830237, LOC103851696, LOC103848998, LOC103867171, LOC103834323, LOC103839764, LOC103839490, LOC103871980, LOC103868840, LOC103858571, LOC103836161, LOC103843389, LOC103864488, LOC103864102, LOC103853211, LOC103869979,
LOC103827723, LOC103859231, LOC103871505, LOC103829127, LOC103854639, LOC103834549, LOC103851019, LOC103864973, LOC103851461, LOC103874718, LOC103850594, LOC103834413, LOC103852165, LOC103855259, LOC103835067, LOC103866307, LOC103872776, LOC103873555, LOC103837618, LOC103854987, LOC103828184, LOC103858232, LOC103856627, LOC103852709, LOC103873186,
LOC103854526, LOC103838804, LOC103845527, LOC103855186, LOC103852898, LOC103845825, LOC103873628, LOC103838015, LOC103864674, LOC103845669, LOC103868539, LOC103839565, LOC103864922, LOC103857034, LOC103851707, LOC103846278, LOC103866472, LOC103827552, LOC103873983, LOC103827868, LOC103831177, LOC103862855, LOC103848740, LOC103855129, LOC103846447,
LOC103843822, LOC103845078, LOC103841349, LOC103851290, LOC103852942, LOC103832827, LOC103839563, LOC103844407, LOC103835730, LOC103872884, LOC103872789, LOC103858538, LOC103844305, LOC103829339, LOC103874222, LOC103856221, LOC103869415, LOC103838064, LOC103873213, LOC103854780, LOC103842074, LOC103848181, LOC103848133, LOC103842365, LOC103832325,
LOC103860072, LOC103828188, LOC103866643, LOC103849633, LOC103851098, LOC103849526, LOC103860412, LOC103869878, LOC103845638, LOC103870390, LOC103858128, LOC103854430, LOC103855435, LOC103835595, LOC103861189, LOC103868681, LOC103852590, LOC103827828, LOC103861276, LOC103862728, LOC103859888, LOC103865886, LOC103855404, LOC103866837, LOC103853449,
LOC103830881, LOC103832668, LOC103841435, LOC103843599, LOC103836925, LOC103835742, LOC103874112, LOC103856350, LOC103839245, LOC103837304, LOC103831865, LOC103874313, LOC103840207, LOC103862727, LOC103829878, LOC103847218, LOC103834857, LOC103851408, LOC103855856, LOC103851066, LOC103827757, LOC103860624, LOC103847993, LOC103845426, LOC103844777,
LOC103855627, LOC103831976, LOC103827933, LOC103852005, LOC103867260, LOC103830730, LOC103856488, LOC103861927, LOC103847560, LOC103845501, LOC103841961, LOC103865463, LOC103870189, LOC103864027, LOC103860832, LOC103827669, LOC103869315, LOC103845209, LOC103837492, LOC103850523, LOC103871483, LOC103859680, LOC103865699, LOC103867601, LOC103871869,
LOC103865877, LOC103866384, LOC103862882, LOC103857155, LOC103869330, LOC103867227, LOC103833206, LOC103865620, LOC103866823, LOC103827801, LOC103852255, LOC103844679, LOC103849900, LOC103861847, LOC103865853, LOC103834319, LOC103829566, LOC103843586, LOC103860689, LOC103870152, LOC103832838, LOC103866107, LOC103851886, LOC103841566, LOC103831035,
LOC103851298, LOC103868369, LOC103866064, LOC103839902, LOC103837113, LOC103859237, LOC103868441, LOC103874648, LOC103830769, LOC103845833, LOC103860997, LOC103869793, LOC103872886, LOC103863238, LOC103849805, LOC103855166, LOC103867906, LOC103837929, LOC103862555, LOC103854792, LOC103847229, LOC103833664, LOC103866282, LOC103834057, LOC103866271,
LOC103836352, LOC103841600, LOC103843773, LOC103857089, LOC103874335, LOC103859514, LOC103853499, LOC103867412, LOC103834254, LOC103856084, LOC103857748, LOC103866770, LOC103837104, LOC103839233, LOC103857620, LOC103866047, LOC103848247, LOC103874790, LOC103866476, LOC103838155, LOC103838432, LOC103866599, LOC103864584, LOC103850667, LOC103845043,
LOC103853331, LOC103830831, LOC103874849, LOC103852370, LOC103868217, LOC103866316, LOC103848631, LOC103843988, LOC103854798, LOC103850857, LOC103843182, LOC103859249, LOC103867641, LOC103858267, LOC103838220, LOC103838237, LOC103840534, LOC103838007, LOC103870168, LOC103847762, LOC103847996, LOC103869539, LOC103866182, LOC103839001, LOC103832767,
LOC103872523, LOC103846874, LOC103862958, LOC103850952, LOC103836000, LOC103847865, LOC103852004, LOC103828161, LOC103868843, LOC103849798, LOC103856000, LOC103862994, LOC103846516, LOC103861969, LOC103849907, LOC103871278, LOC103846123, LOC103851348, LOC103873476, LOC103829955, LOC103867956, LOC103849718, LOC103855776, LOC103874591, LOC103845561,
LOC103841644, LOC103858157, LOC103839433, LOC103844692, LOC103837289, LOC103851684, LOC103836867, LOC103871308, LOC103858507, LOC103832320, LOC103875282, LOC103870290, LOC103854062, LOC103867091, LOC103831404, LOC103828501, LOC103847585, LOC103869881, LOC103874547, LOC103856033, LOC103847508, LOC103859679, LOC103839080, LOC103850443, LOC103845636,
LOC103836688, LOC103830993, LOC103873092, LOC103834060, LOC103865891, LOC103852392, LOC103868737, LOC103874494, LOC103866558, LOC103851970, LOC103870801, LOC103862020, LOC103831695, LOC103855061, LOC103862049, LOC103859083, LOC103863242, LOC103865899, LOC103838892, LOC103854849, LOC103869035, LOC103870387, LOC103830483, LOC103853094, LOC103858784,
LOC103870869, LOC103860248, LOC103833035, LOC103871177, LOC103862622, LOC103844078, LOC103865656, LOC103856468, LOC103842012, LOC103839403, LOC103856513, LOC103856220, LOC103856112, LOC103858855, LOC103843139, LOC103872180, LOC103860064, LOC103842618, LOC103842860, LOC103841061, LOC103873749, LOC103852064, LOC103851988, LOC103849375, LOC103827746,
LOC103846627, LOC103844903, LOC103853435, LOC103873816, LOC103833053, LOC103872108, LOC103855141, LOC103859797, LOC103870207, LOC103842915, LOC103828688, LOC103873222, LOC103861720, LOC103850412, LOC103861202, LOC103833020, LOC103871117, LOC103831684, LOC103867602, LOC103852003, LOC103847230, LOC103855025, LOC103839918, LOC103872512, LOC103835798,
LOC103841238, LOC103873470, LOC103869013, LOC103865855, LOC103830154, LOC103845769, LOC103860599, LOC103868311, LOC103837722, LOC103873016, LOC103867233, LOC103850082, LOC103852722, LOC103860384, LOC103828126, LOC103842371, LOC103829994, LOC103858708, LOC103850379, LOC103870620, LOC103871544, LOC103833642, LOC103827738, LOC103867768, LOC103850038,
LOC103863309, LOC103842435, LOC103842958, LOC103872339, LOC103850472, LOC103859136, LOC103830805, LOC103848077, LOC103855747, LOC103873240, LOC103861436, LOC103863135, LOC103840935, LOC103856732, LOC103841380, LOC103843305, LOC103852132, LOC103865211, LOC103855509, LOC103841780, LOC103833639, LOC103843642, LOC103850228, MIR5715, LOC103873745,
LOC103849381, LOC103833223, LOC103866285, LOC103867347, LOC103860765, LOC103851022, LOC103862890, LOC103837930, LOC103835788, LOC103860703, LOC103844244, LOC103846669, LOC103851631, LOC103844150, LOC103843264, LOC103867629, LOC103866045, LOC103874929, TRNAR-ACG, LOC103850964, LOC103873774, LOC103861311, LOC103838241, LOC103835596, LOC103837018,
LOC103849133, LOC103859700, LOC103855159, LOC103838656, LOC103870139, LOC103855854, LOC103865545, LOC103853411, LOC103846554, LOC103871479, LOC103831154, LOC103861552, LOC103865075, LOC103844501, LOC103856515, LOC103856062, LOC103844121, LOC103854013, LOC103841248, LOC103873116, LOC103837501, LOC103827843, LOC103859637, LOC103866711, LOC103829837,
LOC103870610, LOC103848463, LOC103855950, LOC103850166, LOC103837933, LOC103861319, LOC103836725, LOC103834446, LOC103845885, LOC103832150, LOC103848638, LOC103832671, LOC103872093, LOC103859174, LOC103859238, LOC103843693, LOC103861008, LOC103852441, LOC103856626, LOC103860728, LOC103851834, LOC103830086, LOC103830158, LOC103848815, LOC103846117,
LOC103853986, LOC103829360, LOC103870181, LOC103855589, LOC103837053, LOC103830189, LOC103846501, LOC103867219, LOC103868046, LOC103870177, LOC103867348, LOC103873792, LOC103834850, LOC103845429, LOC103859236, LOC103869722, LOC103838929, LOC103827579, LOC103833494, LOC103846530, LOC103845612, LOC103849682, LOC103858059, LOC103829916, LOC103832750,
LOC103860607, LOC103869954, LOC103840211, LOC103831779, LOC103870862, LOC103828176, LOC103871911, LOC103865031, LOC103852557, LOC103862811, LOC103868293, LOC103844778, LOC103869379, LOC103846871, LOC103835675, LOC103867016, LOC103845637, LOC103865026, LOC103829893, LOC103845105, LOC103865058, LOC103864974, LOC103851528, LOC103860196, LOC103838694,
LOC103848944, LOC103852906, LOC103855980, LOC103873351, LOC103854759, LOC103871836, LOC103866934, LOC103831382, LOC103828507, LOC103862660, LOC103870282, LOC103854970, LOC103866440, LOC103849565, LOC103857655, LOC103831970, LOC103852543, LOC103849377, LOC103851795, LOC103843346, LOC103868650, LOC103848225, LOC103827527, LOC103837902, LOC103854686,
LOC103862686, LOC103835189, LOC103839736, LOC103831748, LOC103831911, LOC103837720, LOC103847670, LOC103874120, LOC103861132, LOC103870898, LOC103829182, LOC103832923, LOC103839851, LOC103871561, LOC103851014, LOC103863063, LOC103835961, LOC103861799, LOC103860792, LOC103832757, LOC103841879, LOC103873719, TRNAE-CUC, LOC103862606, LOC103862843,
LOC103852701, LOC103845574, LOC103830739, LOC103875210, LOC103832434, LOC103837470, LOC103850264, LOC103874635, LOC103838353, LOC103867967, LOC103831547, LOC103831746, LOC103831934, LOC103867467, LOC103844433, LOC103848259, LOC103868265, LOC103831169, LOC103874666, LOC103845462, LOC103841701, LOC103844872, LOC103873413, LOC103840572, LOC103831859,
LOC103854906, TRNAA-AGC, LOC103831941, LOC103859850, LOC103872109, LOC103870516, LOC103858816, LOC103859933, LOC103869674, LOC103846124, LOC103838595, LOC103863029, LOC103872236, LOC103870864, LOC103859385, LOC103854204, LOC103862253, LOC103865538, LOC103872772, LOC103839898, LOC103874304, LOC103862302, LOC103872544, LOC103868302, LOC103859451,
LOC103867226, LOC103845315, LOC103852519, LOC103873748, LOC103845975, LOC103844082, LOC103842522, LOC103832431, LOC103875129, LOC103873176, LOC103865343, LOC103874211, LOC103853765, LOC103831377, LOC103862862, LOC103831768, LOC103829280, LOC103249160, TRNAV-CAC, LOC103860908, LOC103843566, LOC103828397, LOC103858510, LOC103851655, LOC103828956,
LOC103837677, LOC103845893, LOC103842121, LOC103872682, LOC103862195, LOC103842119, LOC103840307, LOC103842861, LOC103859229, LOC103855563, LOC103868453, LOC103829729, LOC103845423, LOC103837171, LOC103863591, LOC103862478, LOC103844100, LOC103872758, LOC103848599, LOC103830692, TRNAE-UUC, LOC103834460, LOC103838567, LOC103865132, LOC103870895,
LOC103852127, LOC103853154, LOC103855898, LOC103853345, LOC103854899, LOC103872820, LOC103849226, LOC103845764, LOC103834355, LOC103854216, LOC103845052, LOC103855114, LOC103830682, LOC103830317, LOC103846339, LOC103837524, LOC103842182, LOC103874362, LOC103858463, LOC103872249, LOC103871682, LOC103832943, LOC103859509, LOC103874577, LOC103872804,
LOC103869351, LOC103844948, LOC103828119, LOC103844060, LOC103870040, LOC103869591, LOC103853333, LOC103842105, LOC103853339, LOC103851762, LOC103864446, LOC103857971, LOC103865116, LOC103835518, LOC103832390, LOC103872182, LOC103867611, LOC103844265, LOC103855868, LOC103843807, LOC103857010, LOC103854008, LOC103862666, LOC103828413, LOC103837064,
LOC103837042, LOC103851773, LOC103866143, LOC103863601, LOC103838228, LOC103870945, LOC103873904, LOC103855673, LOC103874487, LOC103840709, LOC103864281, LOC103829165, LOC103861513, LOC103866006, LOC103871676, LOC103859928, LOC103864038, LOC103874479, LOC103866551, LOC103839569, LOC103843202, LOC103829437, LOC103861487, LOC103855272, LOC103870413,
LOC103851260, LOC103831019, LOC103845587, LOC103871674, LOC103848550, LOC103849156, LOC103874655, LOC103836709, LOC103847367, LOC103840857, LOC103841973, LOC103870240, LOC103858751, LOC103855872, LOC103837614, LOC103847669, LOC103838383, LOC103866324, LOC103832338, LOC103837872, LOC103861558, LOC103871098, LOC103861581, LOC103848548, LOC103866884,
LOC103831913, LOC103833037, LOC103840606, LOC103839445, LOC103863196, LOC103849943, LOC103853648, LOC103844042, LOC103859397, LOC103837756, LOC103827748, LOC103827902, LOC103874266, LOC103853364, LOC103834937, LOC103870507, LOC103849096, LOC103829311, LOC103829920, TRNAV-AAC, LOC103833081, LOC103836762, LOC103848149, LOC103867018, LOC103861721,
LOC103830673, LOC103858797, LOC103872819, LOC103840294, LOC103835204, LOC103827978, LOC103873494, LOC103831646, LOC103835344, LOC103843776, LOC103859897, LOC103843951, LOC103863114, LOC103833640, LOC103857238, LOC103837724, LOC103861460, LOC103847383, LOC103857980, LOC103871699, LOC103836332, LOC103832126, LOC103841381, LOC103870741, LOC103829218,
LOC103860677, LOC103832572, LOC103837916, LOC103838729, LOC103839481, LOC103852249, LOC103831893, LOC103843005, LOC103870775, LOC103836090, LOC103869933, LOC103848902, LOC103848643, LOC103857546, LOC103867620, LOC103828303, LOC103838851, LOC103875005, LOC103837422, LOC103851055, LOC103850861, LOC103851381, LOC103844792, LOC103836158, LOC103862348,
LOC103850027, LOC103859733, LOC103831323, LOC103871185, LOC103832695, LOC103831705, LOC103841983, LOC103854621, LOC103873256, LOC103828910, LOC103845392, LOC103854051, LOC103871060, LOC103837733, LOC103857718, LOC103843545, LOC103848972, LOC103848360, LOC103872670, LOC103866481, LOC103844979, LOC103874144, LOC103836162, LOC103870558

Regulon: LOC103850339 targets
